EMBL GEMs Spiroplasma kunkelii CR2 3x: Inorganic Ion Transport and Metabolism
Organism: Spiroplasma kunkelii CR2 3x
4 reactions and 2 genes.
The model file names no subsystems; reactions are grouped by the subsystem or pathway that their identifiers have in BiGG, VMH, KEGG or MetaCyc, so a group may be only a fragment of its pathway.

1. Magnesium (Mg+2) ABC transporter (ubtake, periplasm), EC 3.6.3.2
   ATP [cytosol] + H2O [cytosol] + Magnesium [periplasm] -> ADP [cytosol] + H+ [cytosol] + Magnesium [cytosol] + Phosphate [cytosol]
   Genes: WP_053391033.1 or WP_053391325.1

2. Ammonia reversible transport (periplasm)
   Ammonium [periplasm] <-> Ammonium [cytosol]
   Genes: none (spontaneous)

3. Nickle (Ni+2) ABC transporter (periplasm), EC 3.6.3.24
   ATP [cytosol] + H2O [cytosol] + Nickel [cytosol] -> ADP [cytosol] + H+ [cytosol] + Phosphate [cytosol] + Nickel [periplasm]

4. Nickel transport via ABC system (uptake, periplasm), EC 3.6.3.24
   ATP [cytosol] + H2O [cytosol] + Nickel [periplasm] -> ADP [cytosol] + H+ [cytosol] + Nickel [cytosol] + Phosphate [cytosol]
   Genes: WP_053391325.1